AGORA2 Ruminococcus champanellensis 18P13: Urea cycle
Organism: Ruminococcus champanellensis 18P13
8 reactions and 6 genes.

1. N-acetylglutamate synthase (ACGS), EC 2.3.1.1
   Acetyl-CoA + L-glutamate -> N-acetyl-L-glutamate(2-) + CoA + H+  (cytosol)
   Genes: 213810.4.1516_2.peg or 213810.4.2236_19_1.peg or 213810.4.2236_19_1.peg

2. Acetylornithine deacetylase, reversible (ACODAr), EC 3.5.1.14, 3.5.1.16
   N(2)-acetyl-L-ornithine + H2O <-> Acetate + Ornithine  (cytosol)
   Genes: 213810.4.2238_8.peg

3. ornithine carbamoyltransferase (OCBT), EC 2.1.3.3
   Carbamoyl phosphate + Ornithine <-> L-citrulline + H+ + phosphate  (cytosol)
   Genes: 213810.4.2240_21.peg

4. Ornithine Decarboxylase (ORNDC), EC 4.1.1.17
   H+ + Ornithine -> CO2 + Putrescine  (cytosol)

5. Spermidine Synthase (SPMS), EC 2.5.1.16
   S-Adenosylmethioninamine + Putrescine -> 5-Methylthioadenosine + H+ + Spermidine  (cytosol)
   Genes: 213810.4.peg.1584

6. N-acetyl-g-glutamyl-phosphate reductase (AGPR), EC 1.2.1.38
   2-acetamido-5-oxopentanoate + NADP+ + phosphate <-> N-acetyl-L-gamma-glutamyl phosphate(3-) + H+ + NADPH  (cytosol)
   Genes: 213810.4.2237_5.peg

7. Arginase (ARGN), EC 3.5.3.1
   L-arginine + H2O -> Ornithine + Urea  (cytosol)

8. L-Glutamate 5-Semialdehyde Dehydratase (Spontaneous) (G5SADs)
   L-Glutamate 5-semialdehyde -> 1-Pyrroline-5-carboxylate + H2O + H+  (cytosol)